Phospholipid metabolism in Actinomadura decatromicini

Class: Lipid metabolism. Proteins placed by automatic annotation (unreviewed entries).

Member: phosphate acyltransferase (EC 2.3.1.274). Genes: plsX (FXF68_39840, A0A5D3F419), plsX (FXF68_18105, A0A5D3FP70)
  a fatty acyl-[ACP] + phosphate = an acyl phosphate + holo-[ACP] [RHEA:42292]
Other members. Genes: FXF68_29860 (A0A5D3FAH0), FXF68_21385 (A0A5D3FJP5)
